# RNA processing > organelle machinery > post-transcriptional gene expression regulation > plastidial mRNA processing factor (CRP1)

Organism: Lonicera japonica
Source: MapMan bin assignment (PLAZA 5.0)

Genes assigned to this bin (1):
- Lj4A11G70

Identifier: 16.11.5.2
Parent bin: RNA processing > organelle machinery > post-transcriptional gene expression regulation
